Trehalose biosynthesis in Aureimonas fodinaquatilis

Class: Glycan biosynthesis. Proteins placed by automatic annotation (unreviewed entries).

Member: trehalose-phosphatase (EC 3.1.3.12). Genes: otsB (FPY71_03075, A0A5B0E1D7)
  alpha,alpha-trehalose 6-phosphate + H2O = alpha,alpha-trehalose + phosphate [RHEA:23420]
Other members. Genes: treZ (FPY71_15390, A0A5B0DQ86)
